Organism: Aspergillus campestris IBT 28561. Proteins placed by automatic annotation (unreviewed entries).

Sub-pathway: (R)-pantoate from 3-methyl-2-oxobutanoate
Step 1 of 2: 3-methyl-2-oxobutanoate hydroxymethyltransferase (EC 2.1.2.11). Genes: P168DRAFT_291186 (A0A2I1CZJ2)
  (6R)-5,10-methylene-5,6,7,8-tetrahydrofolate + 3-methyl-2-oxobutanoate + H2O = 2-dehydropantoate + (6S)-5,6,7,8-tetrahydrofolate [RHEA:11824]

Sub-pathway: (R)-pantothenate from (R)-pantoate and beta-alanine
Step 1 of 1: pantoate--beta-alanine ligase (AMP-forming) (EC 6.3.2.1). Genes: P168DRAFT_311281 (A0A2I1D1G8)
  (R)-pantoate + beta-alanine + ATP = (R)-pantothenate + AMP + diphosphate + H(+) [RHEA:10912]

Pathway: (R)-pantothenate biosynthesis (cofactor biosynthesis) in Aspergillus campestris IBT 28561.
